Transport, Outer Membrane in Cylindrospermopsis raciborskii CS 505 CS505
Subsystem of EMBL GEMs Cylindrospermopsis raciborskii CS 505 CS505, a genome-scale metabolic model of Cylindrospermopsis raciborskii CS 505 CS505. It holds 6 reactions and 1 gene.
The model file names no subsystems; reactions are grouped by the subsystem or pathway that their identifiers have in BiGG, VMH, KEGG or MetaCyc, so a group may be only a fragment of its pathway.

- 3-Oxoadipate [extracellular space] ⇌ 3-Oxoadipate [periplasm]. 3OXOADPt LPAREN ex RPAREN, no gene assigned.
- Butanol [extracellular space] ⇌ Butanol [periplasm]. Butanol transport via diffusion (extracellular to periplasm), no gene assigned.
- Bicarbonate [extracellular space] ⇌ Bicarbonate [periplasm]. Bicarbonate transport via diffusion (extracellular to periplasm), no gene assigned.
- 4-Hydroxyphenylacetate [extracellular space] ⇌ 4-Hydroxyphenylacetate [periplasm]. 4-hydroxyphenylacetate transport via diffusion (extracellular to periplasm), encoded by WP_006277705.1.
- Nitrogen [extracellular space] ⇌ Nitrogen [periplasm]. Nitrogen exchange, diffusion (extra-organism to periplasm), no gene assigned.
- Toluene [extracellular space] ⇌ Toluene [periplasm]. Toluene  outer membrane porin transport, no gene assigned.